A KEGG organism pathway
Organism: Gracilinanus agilis (agile gracile opossum) (Eukaryotes > Animals > Mammals > Didelphimorphia)
The steps and any description are KEGG's general ones. This genome's genes are matched to them by orthology.

Interactions and regulation (reference wiring, genes placed by orthology):
  KRAS/123251828 [KRAS] activates PIK3CD group (PIK3CD, PIK3CB, PIK3CA, PIK3R1, 123256513 [PIK3R1_2_3], 123256515 [PIK3R1_2_3]), BRAF/RAF1/ARAF and RALGDS.
  BRAF/RAF1/ARAF activates MAP2K1 by phosphorylation.
  MAP2K1 activates MAPK3/MAPK1 and MAPK9/MAPK8/MAPK10 by phosphorylation.
  RALGDS activates RALA/RALB.
  RALA/RALB activates RALBP1 and PLD1/PLD2.
  PLD1/PLD2 activates Phosphatidate.
  RALBP1 inhibits RAC1 group (RAC1, CDC42, RAC2, RAC3, 123238976 [CDC42], 123241296 [CDC42], 123249295 [CDC42]).
  Phosphatidylinositol-3,4,5-trisphosphate activates PIK3CD group, ARHGEF6 and AKT1/AKT2/AKT3.
  ARHGEF6 activates RAC1/RAC2/RAC3.
  RAC1/RAC2/RAC3 activates NFKB1/RELA.
  AKT1/AKT2/AKT3 activates CHUK/IKBKB/IKBKG by phosphorylation.
  AKT1/AKT2/AKT3 inhibits BAD and CASP9 by phosphorylation.
  BAD inhibits BCL2L1.
  CHUK/IKBKB/IKBKG activates NFKB1/RELA.
  EGF activates EGFR.
  EGFR binds ERBB2.
  The complex of ERBB2 + EGFR activates JAK1.
  The complex of ERBB2 + EGFR acts indirectly on PIK3CD group.
  PIK3CD group activates Phosphatidylinositol-3,4,5-trisphosphate.
  AKT1/AKT2/AKT3 activates BCL2L1.
  AKT1/AKT2/AKT3 acts indirectly on NFKB1/RELA.
  AKT1/AKT2/AKT3 activates MTOR by phosphorylation.
  MTOR activates RPS6KB1/RPS6KB2.
  NFKB1/RELA induces expression of VEGFA.
  JAK1 activates STAT3 and STAT1 by phosphorylation.
  STAT1 induces expression of VEGFA.
  STAT3 induces expression of VEGFA.
  TP53 has lost its interaction with CDKN1A, GADD45B/GADD45G/GADD45A, BAX, BAK1, DDB2/123253673 [DDB2] and POLK.
  CDK4/CDK6 phosphorylates RB1.
  RB1 dissociates from E2F1/E2F3.
  TGFB1/TGFB2/TGFB3 activates the complex of TGFBR1 + TGFBR2.
  The complex of TGFBR1 + TGFBR2 activates SMAD2/SMAD3 by phosphorylation.
  SMAD2/SMAD3 binds SMAD4/123253784 [SMAD4]/123254358 [SMAD4].
  TGFBR1 binds TGFBR2.
  BRCA2 binds RAD51.

Genes:
  PIK3CD (123240288): phosphatidylinositol 4,5-bisphosphate 3-kinase catalytic subunit delta isoform [K00922; EC 2.7.1.153]
  PIK3CB (123242322): phosphatidylinositol 4,5-bisphosphate 3-kinase catalytic subunit beta isoform isoform X1 [K00922; EC 2.7.1.153]
  PIK3CA (123242831): phosphatidylinositol 4,5-bisphosphate 3-kinase catalytic subunit alpha isoform [K00922; EC 2.7.1.153]
  PLD1 (123242061): phospholipase D1 [K01115; EC 3.1.4.4]
  PLD2 (123244642): phospholipase D2 [K01115; EC 3.1.4.4]
  CDK4 (123251284): cyclin-dependent kinase 4 [K02089; EC 2.7.11.22]
  CDK6 (123249650): cyclin-dependent kinase 6 [K02091; EC 2.7.11.22]
  BAD (123251373): bcl2-associated agonist of cell death [K02158]
  BAX (123242888): apoptosis regulator BAX isoform X1 [K02159]
  NFKB1 (123252239): nuclear factor NF-kappa-B p105 subunit [K02580]
  PIK3R1 (123236876): phosphatidylinositol 3-kinase regulatory subunit alpha isoform X1 [K02649]
  123256513: phosphoinositide-3-kinase regulatory subunit alpha/beta/delta [K02649]
  123256515: phosphoinositide-3-kinase regulatory subunit alpha/beta/delta [K02649]
  POLK (123236709): DNA polymerase kappa [K03511; EC 2.7.7.7]
  EGF (123253141): pro-epidermal growth factor isoform X1 [K04357]
  EGFR (123247456): epidermal growth factor receptor [K04361; EC 2.7.10.1]
  BRAF (123249501): serine/threonine-protein kinase B-raf isoform X1 [K04365; EC 2.7.11.1]
  RAF1 (123239466): RAF proto-oncogene serine/threonine-protein kinase isoform X1 [K04366; EC 2.7.11.1]
  MAP2K1 (123238040): dual specificity mitogen-activated protein kinase kinase 1 [K04368; EC 2.7.12.2]
  MAPK3 (123230857): mitogen-activated protein kinase 3 [K04371; EC 2.7.11.24]
  MAPK1 (123245714): mitogen-activated protein kinase 1 isoform X1 [K04371; EC 2.7.11.24]
  TGFBR2 (123249688): TGF-beta receptor type-2 [K04388; EC 2.7.11.30]
  RAC1 (123234292): ras-related C3 botulinum toxin substrate 1 isoform X1 [K04392]
  123238976: cell division control protein 42 homolog [K04393]
  CDC42 (123240362): cell division control protein 42 homolog isoform X1 [K04393]
  123241296: cell division control protein 42 homolog [K04393]
  123249295: cell division control protein 42 homolog [K04393]
  CASP9 (123240973): caspase-9 [K04399; EC 3.4.22.62]
  GADD45B (123232226): growth arrest and DNA damage-inducible protein GADD45 beta [K04402]
  GADD45G (123251065): growth arrest and DNA damage-inducible protein GADD45 gamma [K04402]
  GADD45A (123255768): growth arrest and DNA damage-inducible protein GADD45 alpha isoform X1 [K04402]
  MAPK9 (123237465): mitogen-activated protein kinase 9 isoform X1 [K04440; EC 2.7.11.24]
  MAPK8 (123238271): mitogen-activated protein kinase 8 [K04440; EC 2.7.11.24]
  MAPK10 (123251179): mitogen-activated protein kinase 10 isoform X1 [K04440; EC 2.7.11.24]
  TP53 (123244534): cellular tumor antigen p53 [K04451]
  AKT1 (123237620): RAC-alpha serine/threonine-protein kinase [K04456; EC 2.7.11.1]
  AKT2 (123242998): RAC-beta serine/threonine-protein kinase isoform X1 [K04456; EC 2.7.11.1]
  AKT3 (123247425): RAC-gamma serine/threonine-protein kinase [K04456; EC 2.7.11.1]
  CHUK (123236476): inhibitor of nuclear factor kappa-B kinase subunit alpha [K04467; EC 2.7.11.10]
  RAD51 (123235965): DNA repair protein RAD51 [K04482]
  SMAD2 (123237729): mothers against decapentaplegic homolog 2 [K04500]
  SMAD4 (123237642): mothers against decapentaplegic homolog 4 [K04501]
  123253784: mothers against decapentaplegic homolog 4 [K04501]
  123254358: mothers against decapentaplegic homolog 4 [K04501]
  BCL2L1 (123237395): bcl-2-like protein 1 isoform X1 [K04570]
  TGFBR1 (123231024): TGF-beta receptor type-1 [K04674; EC 2.7.11.30]
  RPS6KB1 (123245982): ribosomal protein S6 kinase beta-1 isoform X1 [K04688; EC 2.7.11.1]
  RPS6KB2 (123252917): ribosomal protein S6 kinase beta-2 [K04688; EC 2.7.11.1]
  STAT3 (123246960): signal transducer and activator of transcription 3 isoform X1 [K04692]
  RELA (123251290): transcription factor p65 isoform X1 [K04735]
  ERBB2 (123245551): receptor tyrosine-protein kinase erbB-2 isoform X1 [K05083; EC 2.7.10.1]
  VEGFA (123246427): vascular endothelial growth factor A [K05448]
  ARHGEF6 (123253437): Rho guanine nucleotide exchange factor 6 [K05729]
  RB1 (123240551): retinoblastoma-associated protein [K06618]
  E2F3 (123240067): transcription factor E2F3 [K06620]
  CDKN1A (123243800): cyclin-dependent kinase inhibitor 1 [K06625]
  MTOR (123240305): serine/threonine-protein kinase mTOR [K07203; EC 2.7.11.1]
  IKBKB (123233417): inhibitor of nuclear factor kappa-B kinase subunit beta [K07209; EC 2.7.11.10]
  IKBKG (123253779): NF-kappa-B essential modulator [K07210]
  KRAS (123248684): GTPase KRas isoform X1 [K07827]
  123251828: GTPase KRas [K07827]
  RALA (123230641): Ras-related protein Ral-A [K07834]
  RALB (123242297): Ras-related protein Ral-B [K07835]
  RAC2 (123250082): ras-related C3 botulinum toxin substrate 2 [K07860]
  RAC3 (123247605): ras-related C3 botulinum toxin substrate 3 isoform X1 [K07861]
  RALGDS (123233620): ral guanine nucleotide dissociation stimulator [K08732]
  RALBP1 (123239572): RalA-binding protein 1 [K08773]
  BRCA2 (123238851): breast cancer 2 susceptibility protein [K08775]
  ARAF (123253593): serine/threonine-protein kinase A-Raf isoform X1 [K08845; EC 2.7.11.1]
  DDB2 (123253069): DNA damage-binding protein 2 [K10140]
  123253673: DNA damage-binding protein 2 [K10140]
  JAK1 (123245763): tyrosine-protein kinase JAK1 [K11217; EC 2.7.10.2]
  STAT1 (123242151): signal transducer and activator of transcription 1-alpha/beta [K11220]
  TGFB1 (123256028): transforming growth factor beta-1 proprotein [K13375]
  TGFB2 (123247856): transforming growth factor beta-2 proprotein [K13376]
  TGFB3 (123235863): transforming growth factor beta-3 proprotein [K13377]
  BAK1 (123243961): bcl-2 homologous antagonist/killer [K14021]
  E2F1 (123235468): transcription factor E2F1 [K17454]
  SMAD3 (123238038): mothers against decapentaplegic homolog 3 isoform X1 [K23605]

Name of this pathway: Pancreatic cancer - Gracilinanus agilis (agile gracile opossum)
KEGG pathway gas05212
Class: Human Diseases > Cancer: specific types
